Organism: Calidithermus roseus. Proteins placed by automatic annotation (unreviewed entries).

Sub-pathway: 3,4-dihydroxybenzoate from 3-dehydroquinate
Step 2 of 2: 3-dehydroshikimate dehydratase (EC 4.2.1.118). Genes: lly (Mrose_02249, A0A399EL87)
  3-dehydroshikimate = 3,4-dihydroxybenzoate + H2O [RHEA:24848]

Pathway: 3,4-dihydroxybenzoate biosynthesis (aromatic compound metabolism) in Calidithermus roseus.
